One subsystem of Lactobacillus sp. 7_1_47FAA (Tjmoutinho/Lactobacillus), a genome-scale metabolic model of Lactobacillus sp.: 10 reactions and 6 genes.
The model file names no subsystems; reactions are grouped by the subsystem or pathway that their identifiers have in BiGG, VMH, KEGG or MetaCyc, so a group may be only a fragment of its pathway.

1. 2-amino-4-hydroxy-6-(D-erythro-1,2,3-trihydroxypropyl)-7,8-dihydropteridine glycolaldehyde-lyase, EC 4.1.2.25
   Dihydroneopterin <-> Glycolaldehyde + 6-hydroxymethyl dihydropterin  (cytosol)
   Genes: 665945_._3_._peg_._966

2. ATP:2-amino-4-hydroxy-6-hydroxymethyl-7,8-dihydropteridine 6'-pyrophosphotransferase, EC 2.7.6.3
   ATP + 6-hydroxymethyl dihydropterin <-> AMP + H+ + 2-Amino-4-hydroxy-6-hydroxymethyl-7-8-dihydropteridinediphosphate  (cytosol)
   Genes: 665945_._3_._peg_._965

3. 2-amino-4-hydroxy-6-hydroxymethyl-7,8-dihydropteridine-diphosphate:4-aminobenzoate 2-amino-4-hydroxydihydropteridine-6-methenyltransferase, EC 2.5.1.15
   ABEE + 2-Amino-4-hydroxy-6-hydroxymethyl-7-8-dihydropteridinediphosphate -> PPi + H+ + Dihydropteroate  (cytosol)
   Genes: 665945_._3_._peg_._961

4. 2-amino-4-hydroxy-6-hydroxymethyl-7,8-dihydropteridine:4-aminobenzoate 2-amino-4-hydroxydihydropteridine-6-methenyltransferase, EC 2.5.1.15
   ABEE + 6-hydroxymethyl dihydropterin <-> H2O + Dihydropteroate  (cytosol)
   Genes: 665945_._3_._peg_._961

5. 7,8-dihydropteroate:L-glutamate ligase (ADP-forming), EC 6.3.2.12, 6.3.2.17
   ATP + L-Glutamate + Dihydropteroate -> ADP + Phosphate + H+ + Dihydrofolate  (cytosol)
   Genes: (665945_._3_._peg_._277 or 665945_._3_._peg_._963) and (665945_._3_._peg_._277 or 665945_._3_._peg_._963)

6. GTP 8,9-hydrolase, EC 3.5.4.16
   H2O + GTP -> Formamidopyrimidine nucleoside triphosphate  (cytosol)
   Genes: 665945_._3_._peg_._964

7. formamidopyrimidine nucleoside triphosphate amidohydrolase, EC 3.5.4.16
   H2O + Formamidopyrimidine nucleoside triphosphate <-> Formate + H+ + 2,5-Diaminopyrimidine nucleoside triphosphate  (cytosol)
   Genes: 665945_._3_._peg_._964

8. 2,5-Diaminopyrimidine nucleoside triphosphate mutase, EC 3.5.4.16
   2,5-Diaminopyrimidine nucleoside triphosphate <-> 2,5-Diamino-6-(5'-triphosphoryl-3',4'-trihydroxy-2'-oxopentyl)- amino-4-oxopyrimidine  (cytosol)
   Genes: 665945_._3_._peg_._964

9. 2-Amino-4-hydroxy-6-(erythro-1,2,3-trihydroxypropyl) dihydropteridine triphosphate hydrolase, EC 3.5.4.16
   2,5-Diamino-6-(5'-triphosphoryl-3',4'-trihydroxy-2'-oxopentyl)- amino-4-oxopyrimidine -> H2O + 7,8-Dihydroneopterin 3'-triphosphate  (cytosol)
   Genes: 665945_._3_._peg_._964

10. Tetrahydrofolate:L-glutamate gamma-ligase (ADP-forming), EC 6.3.2.17
   ATP + L-Glutamate + Tetrahydrofolate -> ADP + Phosphate + H+ + THF-L-glutamate  (cytosol)
   Genes: (665945_._3_._peg_._277 or 665945_._3_._peg_._963) and (665945_._3_._peg_._277 or 665945_._3_._peg_._963)

Subsystem: Folate biosynthesis